Organism: Rattus norvegicus (translated from human by orthology)
Evidence: text mining, prediction, high-throughput screens or automatic expansion of pathway diagrams; not curated as such by hand

Text-mined or predicted regulation:
- A0A8I6AW38 acts on [this gene product] [REACH; PMID 21501031, 25590866, 25849309, 28870132]
- LOC102553848 acts on [this gene product] [REACH; PMID 21501031, 25590866, 25849309, 28870132]
- Ccdc6 acts on [this gene product] [REACH; PMID 22655027, 24059746, 25970781]
- Hmga2 acts on [this gene product] [REACH, Sparser; PMID 17222355, 26045162, 29914080]
- A6JM14 acts on [this gene product] [REACH; PMID 25487737, 26500027]
- Aurkb (Aurora kinase B) acts on [this gene product] [REACH, RLIMS-P, Sparser; PMID 27389782, 31982864]
- Pbk acts on [this gene product] [REACH, RLIMS-P, Sparser; PMID 27016423, 28404919]
- Tp53 (Cellular tumor antigen p53) acts on [this gene product] [REACH; PMID 15177039, 24413150]
- A0A0G2K8L3 acts on [this gene product] [REACH; PMID 26633535]
- A0A0U5J7B5 acts on [this gene product] [REACH, Sparser; PMID 25277183]
- A0A8I6A306 acts on [this gene product] [REACH; PMID 35258628]
- A0A8I6AJB8 acts on [this gene product] [REACH; PMID 23240041]
- A0A8I6AMA1 acts on [this gene product] [REACH; PMID 26068589]
- A6HHT5 acts on [this gene product] [Reactome; PMID 17312021]
- Apc acts on [this gene product] [RLIMS-P; PMID 18454178]
- Egf acts on [this gene product] [RLIMS-P, Sparser; PMID 21224359]
- Eln acts on [this gene product] [Sparser; PMID 23772364]
- Ets2 acts on [this gene product] [REACH, Sparser; PMID 22247964]
- F1M556 acts on [this gene product] [REACH, Sparser; PMID 27558312]
- Fbp1 (Fructose-1,6-bisphosphatase 1) acts on [this gene product] [REACH; PMID 29312595]
- Fn1 acts on [this gene product] [REACH; PMID 21567080]
- Fos (Protein c-Fos) acts on [this gene product] [REACH; PMID 33256213]
- Igbp1 (Immunoglobulin-binding protein 1) acts on [this gene product] [Sparser; PMID 33737606]
- Itga4 acts on [this gene product] [Sparser; PMID 33737606]
- Prkca acts on [this gene product] [NetworKIN; PMID 17570479]
- Prkg1 acts on [this gene product] [NetworKIN; PMID 17570479]
- Ran (GTP-binding nuclear protein Ran) acts on [this gene product] [REACH; PMID 26864624]
- Rcc1 acts on [this gene product] [REACH; PMID 26864624]
- Rpa2 (Replication protein A 32 kDa subunit) acts on [this gene product] [REACH; PMID 26183880]
- Slk acts on [this gene product] [REACH; PMID 26941327]
- Thg1l (Probable tRNA(His) guanylyltransferase) acts on [this gene product] [Sparser; PMID 26552700]
- Timm8a (Mitochondrial import inner membrane translocase subunit Tim8 A) acts on [this gene product] [REACH, Sparser; PMID 27558312]
- Tlk2 acts on [this gene product] [REACH; PMID 30101194]
- Trim28 (Transcription intermediary factor 1-beta) acts on [this gene product] [REACH; PMID 26864624]
- Signalling regulators without a cited paper, each acts on [this gene product]: Eya4 [Reactome]
- Fos (Protein c-Fos) regulates transcription of [this gene product] [ENCODE-proximal, PAZAR, DoRothEA confidence D; PMID 20139302]
- Lef1 induces transcription of [this gene product] [ExTRI; PMID 22431734]
- Tbp regulates transcription of [this gene product] [ENCODE-proximal, PAZAR, DoRothEA confidence D; PMID 7642525]
- Transcription factors without a cited paper, each regulates transcription of [this gene product]: A0A8I5ZMQ8 [ENCODE-distal, ENCODE-proximal, PAZAR, DoRothEA confidence D]; A6IXY6, A6JIQ4, A6K7B1, A6KID6, Fosl2, Hnf4g, Rad21, Rxra [ENCODE-distal]; A6J8V5, A6JNT8, Bclaf1, Bdp1, Gata1, Gtf2b, Gtf2f1, Kat2a, Mxi1, Nelfe, Nfkb1, Nfya, Nfyb, Nr3c1, Polr3a, Sin3a, Sirt6, Srebf1, Taf1, Taf7, Tal1, Tcf12, Trim28, Yy1 [ENCODE-proximal]; A6JMJ5, A6JX14, Cebpd, Sp4, Thap1, Zfx [ReMap, DoRothEA confidence D]; A6KC47, Egr1, Esr1, Foxp1, Gata3, Tfap2c, Zfp263 [PAZAR, DoRothEA confidence D]; Cebpb, Ep300, Jun, Jund, Maff, Sp1 [ENCODE-distal, ENCODE-proximal]; Ets1 [ENCODE-proximal, PAZAR, ReMap, DoRothEA confidence D]; Foxa1 [ENCODE-distal, HOCOMOCO, JASPAR, PAZAR, DoRothEA confidence C]; Foxm1 [HOCOMOCO, ReMap, DoRothEA confidence C]; Gata2 [ENCODE-proximal, PAZAR, DoRothEA confidence D]; Hnf4a [ENCODE-distal, PAZAR, DoRothEA confidence D]; Irf3 [ENCODE-proximal, ReMap, DoRothEA confidence D]

Target: A6KNB5
Identifier: A6KNB5